AGORA2 Escherichia sp 4 1 40B: Fructose and mannose metabolism
Organism: Escherichia sp 4 1 40B
18 reactions and 20 genes.

1. D-Fructose 1-Phosphate D-Glyceraldehyde-3-Phosphate-Lyase, EC 4.1.2.13
   D-Fructose 1-phosphate ⇌ Dihydroxyacetone phosphate + D-Glyceraldehyde  (cytosol)
   Genes: 457401.3.peg.2613
   Rhea 30854; KEGG R02568; MetaNetX MNXR99460

2. L-fuculose 1-phosphate aldolase, EC 4.1.2.17
   L-Fuculose 1-phosphate ⇌ Dihydroxyacetone phosphate + (S)-lactaldehyde  (cytosol)
   Genes: 457401.3.peg.2746
   MetaNetX MNXR82812

3. Rhamnulose-1-phosphate aldolase, EC 4.1.2.19
   L-Rhamnulose 1-phosphate ⇌ Dihydroxyacetone phosphate + (S)-lactaldehyde  (cytosol)
   Genes: 457401.3.peg.4497
   MetaNetX MNXR84117

4. L-fucose isomerase, EC 5.3.1.25
   L-fucose ⇌ L-fuculose  (cytosol)
   Genes: 457401.3.peg.2744
   MetaNetX MNXR2192

5. L-fuculokinase, EC 2.7.1.51
   ATP + L-fuculose → ADP + L-Fuculose 1-phosphate + H+  (cytosol)
   Genes: 457401.3.peg.2743
   MetaNetX MNXR2193

6. mannitol-1-phosphate 5-dehydrogenase, EC 1.1.1.17
   D-Mannitol 1-phosphate + NAD+ ⇌ D-Fructose 6-phosphate + H+ + NADH  (cytosol)
   Genes: 457401.3.peg.4092
   MetaNetX MNXR83262

7. Mannose-6-Phosphate Isomerase, EC 5.3.1.8
   D-Mannose 6-phosphate ⇌ D-Fructose 6-phosphate  (cytosol)
   Genes: 457401.3.peg.449
   KEGG R01819; MetaNetX MNXR101382

8. sorbitol-6-phosphate dehydrogenase, EC 1.1.1.140
   NAD+ + D-Sorbitol 6-phosphate ⇌ D-Fructose 6-phosphate + H+ + NADH  (cytosol)
   Genes: 457401.3.peg.2840
   MetaNetX MNXR84172

9. Mannose-1-Phosphate Guanylyltransferase (GDP), EC 2.7.7.22
   GDP + H+ + D-Mannose 1-phosphate → GDP-alpha-D-mannose(2-) + phosphate  (cytosol)
   Genes: 457401.3.peg.2434 or 457401.3.peg.2463
   Rhea 12908; KEGG R00883; MetaNetX MNXR101376

10. GDP-D-Mannose Dehydratase, EC 4.2.1.47
   GDP-alpha-D-mannose(2-) → GDP-4-dehydro-6-deoxy-alpha-D-mannose(2-) + H2O  (cytosol)
   Genes: 457401.3.peg.2095 or 457401.3.peg.2445
   Rhea 23823; KEGG R00888; MetaNetX MNXR100377

11. GDP-L-Fucose Synthase, EC 1.1.1.271
   GDP-4-dehydro-6-deoxy-alpha-D-mannose(2-) + H+ + NADPH → GDP-L-fucose(2-) + NADP+  (cytosol)
   Genes: 457401.3.peg.4759
   Rhea 18888; KEGG R05692; MetaNetX MNXR100108

12. Alpha-galactosidase (EC 3.2.1.22)
   H2O + mannotriose (beta-1,4) ⇌ D-Galactose + Melibiose  (cytosol)
   Genes: 457401.3.peg.3718
   MetaNetX MNXR79744

13. Phosphomannomutase, EC 5.4.2.8
   D-Mannose 1-phosphate ⇌ D-Mannose 6-phosphate  (cytosol)
   Genes: 457401.3.peg.2435 or 457401.3.peg.2464
   Rhea 11143; KEGG R01818; MetaNetX MNXR101729

14. L-rhamnose isomerase, EC 5.3.1.14
   L-Rhamnose ⇌ L-Rhamnulose  (cytosol)
   Genes: 457401.3.peg.4496
   MetaNetX MNXR4630

15. rhamnulokinase, EC 2.7.1.5
   ATP + L-Rhamnulose → ADP + H+ + L-Rhamnulose 1-phosphate  (cytosol)
   Genes: 457401.3.peg.4495
   MetaNetX MNXR4631

16. D-Sorbitol Dehydrogenase (D-Fructose Producing), EC 1.1.1.14, 1.1.1.15
   NAD+ + D-glucitol → D-Fructose + H+ + NADH  (cytosol)
   Genes: 457401.3.peg.3459
   KEGG R00875; MetaNetX MNXR104283

17. Hexokinase (D-Fructose:ATP), EC 2.7.1.1, 2.7.1.4
   ATP + D-Fructose → ADP + D-Fructose 6-phosphate + H+  (cytosol)
   KEGG R00867; MetaNetX MNXR100614

18. xylose isomerase, EC 5.3.1.5
   D-glucose ⇌ D-Fructose  (cytosol)
   Genes: 457401.3.peg.4127
   MetaNetX MNXR93649